A KEGG organism pathway
Organism: Variovorax sp. PMC12 (Prokaryotes > Bacteria > Betaproteobacteria > Variovorax)
Derived from the reference map by orthology, which does not show that the pathway is active here.

Reactions
* di-trans,poly-cis-Undecaprenyl diphosphate => di-trans,poly-cis-Undecaprenyl phosphate. di-trans,poly-cis-Undecaprenyl diphosphate + H2O <=> di-trans,poly-cis-Undecaprenyl phosphate + Orthophosphate (R05627, EC 3.6.1.27). Catalysed by undecaprenyl-diphosphatase: C4F17_09350; undecaprenyl-diphosphatase: C4F17_01855.
* UDP-D-glucose + 1,2-Diacyl-sn-glycerol => beta-Glc-DAG. UDP-D-glucose + 1,2-Diacyl-sn-glycerol <=> UDP + beta-Glc-DAG (R12898, EC 2.4.1.315). Catalysed by processive 1,2-diacylglycerol beta-glucosyltransferase: C4F17_20800.
* UDP-D-glucose + beta-Glc-DAG => Glc2-DAG. UDP-D-glucose + beta-Glc-DAG <=> UDP + Glc2-DAG (R12899, EC 2.4.1.315). Catalysed by processive 1,2-diacylglycerol beta-glucosyltransferase: C4F17_20800.

This pathway is Teichoic acid biosynthesis - Variovorax sp. PMC12.
KEGG pathway vam00552
Class: Metabolism > Glycan biosynthesis and metabolism

Teichoic acids (TAs) are a class of cell surface glycopolymers found in the cell wall of Gram-positive bacteria. They are anionic polymers consisting of glycerol phosphate (GroP) or ribitol phosphate (RboP) repeat units linked by phosphodiester bonds. There are two types of teichoic acids: wall teichoic acid (WTA), which is attached to peptidoglycan by a disaccharide linkage unit, and lipoteichoic acid (LTA), which is attached to the plasma membrane by the Glc-DAG anchor. The repat units of both WTA and LTA may further be modified by glycosyl residues and/or D-alanine esters, generating structural variations.
